L-leucine biosynthesis in Pacificitalea manganoxidans

Class: Amino-acid biosynthesis. Proteins placed by automatic annotation (unreviewed entries).

Sub-pathway: L-leucine from 3-methyl-2-oxobutanoate
Step 1 of 4: 2-isopropylmalate synthase (EC 2.3.3.13). Genes: leuA (CBW24_04895, A0A291LXI5)
  3-methyl-2-oxobutanoate + acetyl-CoA + H2O = (2S)-2-isopropylmalate + CoA + H(+) [RHEA:21524]
Step 2 of 4: 3-isopropylmalate dehydratase (EC 4.2.1.33). Genes: leuC (CBW24_01930, A0A291LVY6), leuD (CBW24_01935, A0A291LW64)
  (2R,3S)-3-isopropylmalate = (2S)-2-isopropylmalate [RHEA:32287]
Step 3 of 4: 3-isopropylmalate dehydrogenase (EC 1.1.1.85). Genes: leuB (CBW24_01950, A0A291LW67)
  (2R,3S)-3-isopropylmalate + NAD(+) = 4-methyl-2-oxopentanoate + CO2 + NADH [RHEA:32271]
Step 4 of 4: branched-chain-amino-acid transaminase (EC 2.6.1.42). Genes: ilvE (CBW24_14730, A0A291M2Q2)
  L-valine + 2-oxoglutarate = 3-methyl-2-oxobutanoate + L-glutamate [RHEA:24813]
  L-leucine + 2-oxoglutarate = 4-methyl-2-oxopentanoate + L-glutamate [RHEA:18321]
  L-isoleucine + 2-oxoglutarate = (S)-3-methyl-2-oxopentanoate + L-glutamate [RHEA:24801]
